Organism: Paraburkholderia bannensis. Proteins placed by automatic annotation (unreviewed entries).

Other members. Genes: F4827_002848 (A0A7W9TZ42)

Pathway: lipooligosaccharide biosynthesis (bacterial outer membrane biogenesis) in Paraburkholderia bannensis.
